GMP biosynthesis in Petropleomorpha daqingensis

Class: Purine metabolism. Proteins placed by automatic annotation (unreviewed entries).

Sub-pathway: GMP from XMP (L-Gln route)
Step 1 of 1: GMP synthase (glutamine-hydrolyzing) (EC 6.3.5.2). Genes: guaA (GGQ55_001019, A0A853CC79)
  XMP + L-glutamine + ATP + H2O = GMP + L-glutamate + AMP + diphosphate + 2 H(+) [RHEA:11680]
